A KEGG organism pathway
Organism: Humulus lupulus (common hop) (Eukaryotes > Plants > Eudicots > Hemp family)
Projected from a reference pathway through KEGG orthologs, so not all of it need apply to this organism.
Only part of this genome's gene assignments is listed here.

## Interactions and regulation (reference wiring, genes placed by orthology)
  Key: -> activation, -| inhibition, => induced expression, =| repressed expression, --- binding, -+- dissociation, ..> indirect effect, -/- lost interaction, ... state change.
  133788693 [NCBP1] --- 133817437 [NCBP2]; 133778001 [UPF1]
  the complex of 133822566 [CPSF3] + 133834716 [CPSF2] --- the complex of 133798719 [PFS2] + 133812762 [WDR82] + 133777453 [PPP1C] group (133777453 [PPP1C], 133778508 [PPP1C], 133790694 [PPP1C], 133791151 [PPP1C], 133819951 [PPP1C]) + 133819967 [SSU72]
  133801071 [SYMPK] --- the complex of 133830724 [CSTF1] + 133805399 [CSTF2] + 133824852 [CSTF3]
  the complex of 133778001 [UPF1] + 133798555 [UPF2] --- 133831610 [ERF3]
  133831610 [ERF3] --- 133803400 [PABPC]
  133798215 [SMG1] --- 133788700 [SMG7]
  133798215 [SMG1] -> 133778001 [UPF1] (phosphorylation, binding/association)
  133788700 [SMG7] --- 133778001 [UPF1]

## Genes
  133831610: peptide chain release factor subunit 3 [K03267]
  133801071: uncharacterized protein LOC133801071 isoform X1 [K06100]
  133777453: serine/threonine-protein phosphatase PP1-like [K06269; EC 3.1.3.16]
  133778508: serine/threonine-protein phosphatase PP1 [K06269; EC 3.1.3.16]
  133790694: serine/threonine-protein phosphatase PP1-like [K06269; EC 3.1.3.16]
  133791151: serine/threonine-protein phosphatase PP1 isozyme 2 [K06269; EC 3.1.3.16]
  133819951: serine/threonine-protein phosphatase PP1 isozyme 3-like [K06269; EC 3.1.3.16]
  133798215: serine/threonine-protein kinase SMG1 [K08873; EC 2.7.11.1]
  133796377: DEAD-box ATP-dependent RNA helicase 15-like isoform X1 [K12812; EC 5.6.2.7]
  133804418: apoptotic chromatin condensation inducer in the nucleus [K12875]
  133790461: RNA-binding protein 8A [K12876]
  133807276: protein mago nashi [K12877]
  133788693: nuclear cap-binding protein subunit 1 [K12882]
  133817437: nuclear cap-binding protein subunit 2 [K12883]
  133824106: ATP-dependent RNA helicase [K13025; EC 5.6.2.7]
  133792728: RNA-binding protein FUS [K13098]
  133782079: pinin [K13114]
  133803400: polyadenylate-binding protein 2-like [K13126]
  133791131: serine/arginine repetitive matrix protein 1 [K13171]
  133782070: partner of Y14 and mago [K14294]
  133778301: histone deacetylase complex subunit SAP18 [K14324]
  133829973: RNA-binding protein with serine-rich domain 1 [K14325]
  133778001: regulator of nonsense transcripts 1 [K14326; EC 5.6.2.5, 5.6.2.3]
  133798555: regulator of nonsense transcripts 2 [K14327]
  133807454: nuclear poly(A) polymerase 4-like isoform X1 [K14376; EC 2.7.7.19]
  133822258: uncharacterized protein LOC133822258 [K14398]
  133818031: polyribonucleotide 5'-hydroxyl-kinase [K14399; EC 2.7.1.78]
  133834716: cleavage and polyadenylation specificity factor subunit 2 [K14402]
  133822566: cleavage and polyadenylation specificity factor subunit 3 [K14403; EC 3.1.27.-]
  133830724: cleavage stimulation factor subunit 1 [K14406]
  133805399: cleavage stimulation factor subunit 2 [K14407]
  133824852: cleavage stimulation factor subunit 3 [K14408]
  133788700: protein SMG7 [K14409]
  133783260: elongation factor 1 alpha-like protein [K14416]
  133812762: protein ANTHESIS POMOTING FACTOR 1 isoform X1 [K14962]
  133798719: polyadenylation factor subunit 2 [K15542]
  133819967: RNA polymerase II subunit A C-terminal domain phosphatase SSU72 [K15544; EC 3.1.3.16]
  133822226: nucleoporin GLE1 [K18723]

This pathway is mRNA surveillance pathway - Humulus lupulus (common hop).
KEGG pathway hlp03015
Class: Genetic Information Processing > Translation
